Vitamin B2 metabolism in Lachnospiraceae nov ERR2230057
Subsystem of AGORA2 Lachnospiraceae nov ERR2230057, a genome-scale metabolic model of Lachnospiraceae nov ERR2230057, version 2.01. It holds 9 reactions and 10 genes.
Reactions are grouped by the subsystem they have in other AGORA2 strains.

1. 3,4-Dihydroxy-2-butanone-4-phosphate synthase, EC 4.1.99.12
   D-ribulose 5-phosphate(2-) => 3,4-dihydroxy-2-butanone 4-phosphate + Formate + H+  (cytoplasm)
   Genes: ERR2230057.contigs.RAST.CDS.46 and ERR2230057.contigs.RAST.CDS.46

2. riboflavin synthase, EC 2.5.1.9
   4-(1-D-Ribitylamino)-5-aminouracil + 3,4-dihydroxy-2-butanone 4-phosphate => 6,7-Dimethyl-8-(1-D-ribityl)lumazine + 2 H2O + phosphate  (cytoplasm)
   Genes: ERR2230057.contigs.RAST.CDS.45

3. riboflavin synthase, EC 2.5.1.9
   2 6,7-Dimethyl-8-(1-D-ribityl)lumazine => 4-(1-D-Ribitylamino)-5-aminouracil + Riboflavin  (cytoplasm)
   Genes: ERR2230057.contigs.RAST.CDS.47

4. Riboflavin Kinase, EC 2.7.1.26
   ATP + Riboflavin => ADP + FMN + H+  (cytoplasm)
   Genes: (ERR2230057.contigs.RAST.CDS.1014 or ERR2230057.contigs.RAST.CDS.2317) and (ERR2230057.contigs.RAST.CDS.2317 or ERR2230057.contigs.RAST.CDS.1014)

5. FMN Adenylyltransferase, EC 2.7.7.2
   ATP + FMN + H+ => FAD + Diphosphate  (cytoplasm)
   Genes: (ERR2230057.contigs.RAST.CDS.1014 or ERR2230057.contigs.RAST.CDS.2317) and (ERR2230057.contigs.RAST.CDS.2317 or ERR2230057.contigs.RAST.CDS.1014)

6. GTP cyclohydrolase II, EC 3.5.4.25
   GTP + 3 H2O => 2,5-Diamino-6-hydroxy-4-(5-phosphoribosylamino)-pyrimidine + Formate + 2 H+ + Diphosphate  (cytoplasm)
   Genes: ERR2230057.contigs.RAST.CDS.46

7. diaminohydroxyphosphoribosylaminopyrimidine deaminase, EC 3.5.4.26
   2,5-Diamino-6-hydroxy-4-(5-phosphoribosylamino)-pyrimidine + H2O + H+ => 5-Amino-6-(5-phosphoribosylamino)uracil + Ammonium  (cytoplasm)
   Genes: ERR2230057.contigs.RAST.CDS.48 and ERR2230057.contigs.RAST.CDS.48

8. 5-amino-6-(5-phosphoribosylamino)uracil reductase, EC 1.1.1.193
   5-Amino-6-(5-phosphoribosylamino)uracil + H+ + NADPH => 5-Amino-6-(5-phosphoribitylamino)uracil + NADP+  (cytoplasm)
   Genes: ERR2230057.contigs.RAST.CDS.48

9. GTP diphosphokinase, EC 2.7.6.5
   ATP + GTP => AMP + Guanosine 3-diphosphate 5-triphosphate + H+  (cytoplasm)
   Genes: ERR2230057.contigs.RAST.CDS.2552 or ERR2230057.contigs.RAST.CDS.1545 or ERR2230057.contigs.RAST.CDS.373 or ERR2230057.contigs.RAST.CDS.352